# RNA degradation - Corynebacterium ramonii FRC0011
KEGG pathway cus03018
Organism: Corynebacterium ramonii FRC0011 (Prokaryotes > Bacteria > Actinomycetota > Corynebacterium)
Projected from a reference pathway through KEGG orthologs, so not all of it need apply to this organism.
Class: Genetic Information Processing > Folding, sorting and degradation

The correct processing, quality control and turnover of cellular RNA molecules are critical to many aspects in the expression of genetic information. In eukaryotes, two major pathways of mRNA decay exist and both pathways are initiated by poly(A) shortening of the mRNA. In the 5' to 3' pathway, this is followed by decapping which then permits the 5' to 3' exonucleolytic degradation of transcripts. In the 3' to 5' pathway, the exosome, a large multisubunit complex, plays a key role. The exosome exists in archaeal cells, too. In bacteria, endoribonuclease E, a key enzyme involved in RNA decay and processing, organizes a protein complex called degradosome. RNase E or R interacts with the phosphate-dependent exoribonuclease polynucleotide phosphorylase, DEAD-box helicases, and additional factors in the RNA-degrading complex.

## Genes
* rne (CulFRC11_1663): Ribonuclease E [K08300; EC 3.1.26.12]
* eno (CulFRC11_0763): Enolase [K01689; EC 4.2.1.11]
* pnp (CulFRC11_1351): Polyribonucleotide nucleotidyltransferase [K00962; EC 2.7.7.8]
* deaD (CulFRC11_0865): ATP-dependent RNA helicase [K05592; EC 5.6.2.7]
* rho (CulFRC11_0893): Transcription termination factor [K03628]
* CulFRC11_1347: Ribonuclease j Rv2752c [K12574; EC 3.1.-.-]
* dnaK (CulFRC11_1996): Molecular chaperone DnaK [K04043]
* groL (CulFRC11_0469): 60 kDa chaperonin [K04077; EC 5.6.1.7]
* groEL (CulFRC11_1901): 60 kDa chaperonin [K04077; EC 5.6.1.7]
* pvdS (CulFRC11_0734): Transcriptional regulatory protein [K22468; EC 2.7.4.34]
* CulFRC11_1896: Polyphosphate kinase [K22468; EC 2.7.4.34]
* cca (CulFRC11_2196): tRNA nucleotidyltransferase [K00970; EC 2.7.7.19]
